Organism: Rattus norvegicus (translated from human by orthology)
Evidence: text mining, prediction, high-throughput screens or automatic expansion of pathway diagrams; not curated as such by hand

Text-mined or predicted regulation:
Transcription factors without a cited paper, each regulates transcription of [this gene product]: A0A8I5ZMQ8, Egr1, Ets1, Fos, Tal1, Tfap2c [PAZAR, DoRothEA confidence D]

Target: F1LYU3
Identifier: F1LYU3